L-threonine biosynthesis in Piscibacillus halophilus

Class: Amino-acid biosynthesis. Proteins placed by automatic annotation (unreviewed entries).

Sub-pathway: L-threonine from L-aspartate
Step 1 of 5: aspartate kinase (EC 2.7.2.4). Genes: SAMN05216362_101188 (A0A1H8Z3H1), SAMN05216362_102175 (A0A1H9A714)
  L-aspartate + ATP = 4-phospho-L-aspartate + ADP [RHEA:23776]
Step 2 of 5: aspartate-semialdehyde dehydrogenase (EC 1.2.1.11). Genes: asd (SAMN05216362_101187, A0A1H8Z5G8)
  L-aspartate 4-semialdehyde + phosphate + NADP(+) = 4-phospho-L-aspartate + NADPH + H(+) [RHEA:24284]
Step 3 of 5: homoserine dehydrogenase (EC 1.1.1.3). Genes: SAMN05216362_11118 (A0A1H9F3H2), SAMN05216362_11732 (A0A1H9GZU3)
  L-homoserine + NADP(+) = L-aspartate 4-semialdehyde + NADPH + H(+) [RHEA:15761]
